External stimuli response > light > UV-A/blue light > PLP-mediated photoperception > photoreceptor (PLP)
Lupinus albus, MapMan bin assignment (PLAZA 5.0)

Identifier: 26.1.2.4.1
Parent bin: External stimuli response > light > UV-A/blue light > PLP-mediated photoperception

Genes assigned to this bin (1):
- Lalb_Chr04g0256331
